Glycogen biosynthesis in Geospiza fortis

Class: Glycan biosynthesis. Proteins placed by automatic annotation (unreviewed entries).

Member: glycogen(starch) synthase (EC 2.4.1.11). Genes: GYS2 (A0A6I9HTR0)
  [(1->4)-alpha-D-glucosyl](n) + UDP-alpha-D-glucose = [(1->4)-alpha-D-glucosyl](n+1) + UDP + H(+) [RHEA:18549]
Member: UTP--glucose-1-phosphate uridylyltransferase (EC 2.7.7.9). Genes: UGP2 (A0A6I9HN50)
  alpha-D-glucose 1-phosphate + UTP + H(+) = UDP-alpha-D-glucose + diphosphate [RHEA:19889]
